Protoheme biosynthesis in Acidithiobacillus ferrooxidans ATCC 23270

Class: Porphyrin-containing compound metabolism. Proteins placed by automatic annotation (unreviewed entries).

Sub-pathway: protoheme from protoporphyrin-IX
Step 1 of 1: protoporphyrin ferrochelatase (EC 4.98.1.1); coproporphyrin ferrochelatase (EC 4.99.1.9). Genes: hemH (AFE_0179, B7J3S5)
  heme b + 2 H(+) = protoporphyrin IX + Fe(2+) [RHEA:22584]
  Fe-coproporphyrin III + 2 H(+) = coproporphyrin III + Fe(2+) [RHEA:49572]
